Organism: Elaphomyces granulatus. Proteins placed by automatic annotation (unreviewed entries).

Member: tRNA carboxymethyluridine synthase (EC 2.3.1.311). Genes: Egran_05289 (A0A232LT06)
  uridine(34) in tRNA + acetyl-CoA + S-adenosyl-L-methionine + H2O = 5-(carboxymethyl)uridine(34) in tRNA + 5'-deoxyadenosine + L-methionine + CoA + 2 H(+) [RHEA:61020]
Other members. Genes: NCS2 (Egran_06430, A0A232LNV3), Egran_04801 (A0A232LTE8), NCS6 (Egran_04100, A0A232LWF8), Egran_02845 (A0A232LZ90), Egran_02472 (A0A232M021), Egran_02394 (A0A232M0B6), Egran_00591 (A0A232M5N9), Egran_00282 (A0A232M763)

Pathway: 5-methoxycarbonylmethyl-2-thiouridine-tRNA biosynthesis (trna modification) in Elaphomyces granulatus.
